# Lipid metabolism > galactolipid and sulfolipid biosynthesis > monogalactosyldiacylglycerol synthase (MGD)

Organism: Fragaria vesca
Source: MapMan bin assignment (PLAZA 5.0)

Genes assigned to this bin (3):
- FvH4_1g02220
- FvH4_1g21680
- FvH4_2g41310

Identifier: 5.3.2
Parent bin: Lipid metabolism > galactolipid and sulfolipid biosynthesis
